Riboflavin biosynthesis in Bradyrhizobium lablabi

Class: Cofactor biosynthesis. Proteins placed by automatic annotation (unreviewed entries).

Sub-pathway: 2-hydroxy-3-oxobutyl phosphate from D-ribulose 5-phosphate
Step 1 of 1: 3,4-dihydroxy-2-butanone-4-phosphate synthase (EC 4.1.99.12). Genes: CQ14_20855 (A0A0R3NBH8), SAMN05444159_1792 (A0A1M6MYX0)
  D-ribulose 5-phosphate = (2S)-2-hydroxy-3-oxobutyl phosphate + formate + H(+) [RHEA:18457]

Sub-pathway: 5-amino-6-(D-ribitylamino)uracil from GTP
Step 2 of 4: diaminohydroxyphosphoribosylaminopyrimidine deaminase (EC 3.5.4.26); 5-amino-6-(5-phosphoribosylamino)uracil reductase (EC 1.1.1.193). Genes: CQ14_22675 (A0A0R3MVG4), SAMN05444159_7137 (A0A1M7EE64)
  2,5-diamino-6-hydroxy-4-(5-phosphoribosylamino)-pyrimidine + H2O + H(+) = 5-amino-6-(5-phospho-D-ribosylamino)uracil + NH4(+) [RHEA:21868]
  5-amino-6-(5-phospho-D-ribitylamino)uracil + NADP(+) = 5-amino-6-(5-phospho-D-ribosylamino)uracil + NADPH + H(+) [RHEA:17845]

Sub-pathway: riboflavin from 2-hydroxy-3-oxobutyl phosphate and 5-amino-6-(D-ribitylamino)uracil
Step 1 of 2: 6,7-dimethyl-8-ribityllumazine synthase (EC 2.5.1.78). Genes: ribH (CQ14_22665, A0A0R3N0D3), ribH (CQ14_34025, A0A0R3NB33), ribH (SAMN05444159_5304, A0A1M6YR28), ribH (SAMN05444159_7139, A0A1M7EEE5)
  (2S)-2-hydroxy-3-oxobutyl phosphate + 5-amino-6-(D-ribitylamino)uracil = 6,7-dimethyl-8-(1-D-ribityl)lumazine + phosphate + 2 H2O + H(+) [RHEA:26152]

Not placed at a step:
Other members. Genes: CQ14_19840 (A0A0R3N7A4), SAMN05444159_0906 (A0A1M6K9D3)
